Pathway: Two-component system - Dermacoccus abyssi
KEGG pathway day02020
Organism: Dermacoccus abyssi (Prokaryotes > Bacteria > Actinomycetota > Dermacoccus)
Derived from the reference map by orthology, which does not show that the pathway is active here.
Class: Environmental Information Processing > Signal transduction

Two-component signal transduction systems enable bacteria to sense, respond, and adapt to changes in their environment or in their intracellular state. Each two-component system consists of a sensor protein-histidine kinase (HK) and a response regulator (RR). In the prototypical two-component pathway, the sensor HK phosphorylates its own conserved His residue in response to a signal(s) in the environment. Subsequently, the phosphoryl group of HK is transferred onto a specific Asp residue on the RR. The activated RR can then effect changes in cellular physiology, often by regulating gene expression. Two-component pathways thus often enable cells to sense and respond to stimuli by inducing changes in transcription.

[Interactions and regulation (reference wiring, genes placed by orthology)]
Orthophosphate is linked to FV141_11020 [senX3] (relation type not given).
FV141_11020 [senX3] activates FV141_11015 [regX3] by phosphorylation.
FV141_11015 [regX3] induces expression of pstS and FV141_11020 [senX3].
FV141_12045 [desK] activates FV141_12050 [desR] by phosphorylation.
CO is linked to FV141_09285 [devS] (relation type not given).
FV141_09285 [devS] activates FV141_09280 [devR] by phosphorylation.
Nitric oxide is linked to FV141_09285 [devS] (relation type not given).
FV141_09235 [mtrB] activates FV141_09240 [mtrA] by phosphorylation.
FV141_09240 [mtrA] induces expression of dnaA.
FV141_08840 [glnD] activates FV141_08845 [glnB].

[Genes]
FV141_02355: alkaline phosphatase [K01113; EC 3.1.3.1]
FV141_11020: two-component sensor histidine kinase [K07768; EC 2.7.13.3]
FV141_11015: response regulator transcription factor [K07776]
pstS (FV141_11130): phosphate ABC transporter substrate-binding protein PstS [K02040]
FV141_12255: response regulator transcription factor [K07667]
FV141_06965: heme A synthase [K02259; EC 1.17.99.9]
FV141_10795: PDZ domain-containing protein [K08372; EC 3.4.21.-]
FV141_09235: HAMP domain-containing histidine kinase [K07654; EC 2.7.13.3]
FV141_09240: response regulator transcription factor [K07670]
dnaA (FV141_13940): chromosomal replication initiator protein DnaA [K02313]
FV141_00510: M15 family metallopeptidase [K07260; EC 3.4.17.14]
FV141_00955: hypothetical protein [K07260; EC 3.4.17.14]
FV141_06375: hypothetical protein [K07260; EC 3.4.17.14]
FV141_14165: M15 family metallopeptidase [K07260; EC 3.4.17.14]
FV141_11840: CoA ester lyase [K01644; EC 4.1.3.34]
FV141_02640: CoA ester lyase [K01644; EC 4.1.3.34]
FV141_01630: response regulator transcription factor [K07684]
FV141_10465: response regulator transcription factor [K07684]
FV141_12045: sensor histidine kinase [K07778; EC 2.7.13.3]
FV141_12050: response regulator transcription factor [K07693]
FV141_09285: GAF domain-containing protein [K07682; EC 2.7.13.3]
FV141_09280: response regulator transcription factor [K07695]
FV141_12165: TadA family conjugal transfer-associated ATPase [K02283; EC 7.4.2.8]
FV141_09135: CpaF family protein [K02283; EC 7.4.2.8]
FV141_12160: hypothetical protein [K12510]
FV141_09130: type II secretion system protein F [K12510]
FV141_09125: type II secretion system F family protein [K12511]
FV141_08840: [protein-PII] uridylyltransferase [K00990; EC 2.7.7.59]
FV141_08845: P-II family nitrogen regulator [K04751]
glnA (FV141_07960): type I glutamate--ammonia ligase [K01915; EC 6.3.1.2]
FV141_00730: glutamine synthetase [K01915; EC 6.3.1.2]
glnA (FV141_05320): type I glutamate--ammonia ligase [K01915; EC 6.3.1.2]
FV141_01080: short-chain fatty acid transporter [K02106]
FV141_03045: acetyl-CoA C-acetyltransferase [K00626; EC 2.3.1.9]
FV141_04310: acetyl-CoA C-acetyltransferase [K00626; EC 2.3.1.9]
FV141_10380: acetyl-CoA C-acetyltransferase [K00626; EC 2.3.1.9]
FV141_06405: cation:dicarboxylase symporter family transporter [K11103]
FV141_12205: Crp/Fnr family transcriptional regulator [K10914]
FV141_00150: glutaminase [K01425; EC 3.5.1.2]
FV141_01320: cytochrome ubiquinol oxidase subunit I [K00425; EC 7.1.1.7]
cydB (FV141_01315): cytochrome d ubiquinol oxidase subunit II [K00426; EC 7.1.1.7]
FV141_13270: low molecular weight phosphotyrosine protein phosphatase [K25307; EC 3.1.3.48]
FV141_09970: hypothetical protein [K25307; EC 3.1.3.48]

[Compounds on the reference map, across all species]
Oxygen; Orthophosphate; L-Glutamate; D-Glucose; Manganese; Oxaloacetate; Zinc cation; Succinate; L-Aspartate; L-Glutamine; Copper; Nitrite; D-Glucose 6-phosphate; Fumarate; (S)-Malate; Citrate; Acetoacetate; CO; Potassium cation; Nitrate; Hydrogen; Nickel; Magnesium cation; Ubiquinone; Nitric oxide; L-Noradrenaline; Nitrogen; L-Adrenaline; Menaquinone; L-Fucose; Trimethylamine N-oxide; Bacitracin; Tetrathionate; (3R)-3-Hydroxydodecanoyl-[acyl-carrier protein]; 2-Demethylmenaquinone; Fe-enterobactin; Vancomycin; Lead; Polymyxin B; N-(3-(S)-Hydroxybutyryl)homoserine lactone; 3-Hydroxy-palmitic acid methyl ester; Ramoplanin A2; Colistin sulfate; Fe3+; AI-2; 3',5'-Cyclic diGMP; CAI-1; 12-Methyltetradecanoic acid; cis-11-Methyl-2-dodecenoic acid; AIP-1; CSP; AIP-2; AIP-3; AIP-4; AgrD1 peptide

[Related pathways]
Oxidative phosphorylation; Peptidoglycan biosynthesis; Nitrogen metabolism; Flagellar assembly; Bacterial secretion system
